A KEGG organism pathway
Organism: Chryseobacterium fluminis (Prokaryotes > Bacteria > Bacteroidota > Chryseobacterium)
Projected from a reference pathway through KEGG orthologs, so not all of it need apply to this organism.

Reactions:
  2-Oxo-3-hydroxy-4-phosphobutanoate <=> O-Phospho-4-hydroxy-L-threonine. O-Phospho-4-hydroxy-L-threonine + 2-Oxoglutarate <=> 2-Oxo-3-hydroxy-4-phosphobutanoate + L-Glutamate (R05085, EC 2.6.1.52). Catalysed by phosphoserine aminotransferase: serC (ODZ84_00835).
  3-Amino-2-oxopropyl phosphate => Pyridoxine phosphate. 3-Amino-2-oxopropyl phosphate + 1-Deoxy-D-xylulose 5-phosphate <=> Pyridoxine phosphate + Orthophosphate + 2 H2O (R05838, EC 2.6.99.2). Catalysed by pyridoxine 5-phosphate synthase: ODZ84_07865.
  Pyridoxine phosphate => Pyridoxal phosphate. Pyridoxine phosphate + Oxygen <=> Hydrogen peroxide + Pyridoxal phosphate (R00278, EC 1.4.3.5). Catalysed by pyridoxamine 5'-phosphate oxidase: pdxH (ODZ84_09455).
  O-Phospho-4-hydroxy-L-threonine => 4-Hydroxy-L-threonine. O-Phospho-4-hydroxy-L-threonine + H2O <=> 4-Hydroxy-L-threonine + Orthophosphate (R05086, EC 4.2.3.1). Catalysed by threonine synthase: thrC (ODZ84_10240).
  Pyridoxine <=> Pyridoxal. Pyridoxine + Oxygen <=> Pyridoxal + Hydrogen peroxide (R01711, EC 1.4.3.5). Catalysed by pyridoxamine 5'-phosphate oxidase: pdxH.
  Pyridoxamine phosphate => Pyridoxal phosphate. Pyridoxamine phosphate + H2O + Oxygen <=> Pyridoxal phosphate + Ammonia + Hydrogen peroxide (R00277, EC 1.4.3.5). Catalysed by pyridoxamine 5'-phosphate oxidase: pdxH.
  Pyridoxamine <=> Pyridoxal. Pyridoxamine + H2O + Oxygen <=> Pyridoxal + Ammonia + Hydrogen peroxide (R01710, EC 1.4.3.5). Catalysed by pyridoxamine 5'-phosphate oxidase: pdxH.

The pathway described above: Vitamin B6 metabolism - Chryseobacterium fluminis
KEGG pathway cflu00750
Class: Metabolism > Metabolism of cofactors and vitamins
